# Mismatch repair - Christiangramia flava
KEGG pathway gfl03430
Organism: Christiangramia flava (Prokaryotes > Bacteria > Bacteroidota > Christiangramia)
The steps and any description are KEGG's general ones. This genome's genes are matched to them by orthology.
Class: Genetic Information Processing > Replication and repair

DNA mismatch repair (MMR) is a highly conserved biological pathway that plays a key role in maintaining genomic stability. MMR corrects DNA mismatches generated during DNA replication, thereby preventing mutations from becoming permanent in dividing cells. MMR also suppresses homologous recombination and was recently shown to play a role in DNA damage signaling. Defects in MMR are associated with genome-wide instability, predisposition to certain types of cancer including HNPCC, resistance to certain chemotherapeutic agents, and abnormalities in meiosis and sterility in mammalian systems. The Escherichia coli MMR pathway has been extensively studied and is well characterized. In E. coli, the mismatch-activated MutS-MutL-ATP complex licenses MutH to incise the nearest unmethylated GATC sequence. UvrD and an exonuclease generate a gap. This gap is filled by pol III and DNA ligase. The GATC sites are then methylated by Dam. Several human MMR proteins have been identified based on their homology to E. coli MMR proteins. These include human homologs of MutS and MutL. Although E. coli MutS and MutL proteins are homodimers, human MutS and MutL homologs are heterodimers. The role of hemimethylated dGATC sites as a signal for strand discrimination is not conserved from E. coli to human. Human MMR is presumed to be nick-directed in vivo, and is thought to discriminate daughter and template strands using a strand-specific nick.

Genes:
  GRFL_2046: DNA mismatch repair protein MutS [K03555]
  GRFL_3295: Recombination inhibitory protein MutS2 [K07456]
  GRFL_2654: DNA mismatch repair protein MutL [K03572]
  GRFL_2493: ATP-dependent DNA helicase UvrD/PcrA [K03657; EC 5.6.2.4]
  GRFL_1471: Single-stranded-DNA-specific exonuclease RecJ [K07462; EC 3.1.-.-]
  GRFL_0395: Single-stranded DNA-binding protein [K03111]
  GRFL_0567: Single-stranded DNA-binding protein [K03111]
  GRFL_0895: Single-stranded DNA-binding protein [K03111]
  GRFL_1199: Single-stranded DNA-binding protein [K03111]
  GRFL_1739: Single-stranded DNA-binding protein [K03111]
  GRFL_2716: Single-stranded DNA-binding protein [K03111]
  GRFL_3082: Single-stranded DNA-binding protein [K03111]
  GRFL_3405: Single-stranded DNA-binding protein [K03111]
  GRFL_1126: DNA polymerase III alpha subunit [K02337; EC 2.7.7.7]
  GRFL_1170: DNA polymerase III alpha subunit [K02337; EC 2.7.7.7]
  GRFL_0015: DNA polymerase III beta subunit [K02338; EC 2.7.7.7]
  GRFL_3567: DNA polymerase III subunits gamma and tau [K02343; EC 2.7.7.7]
  GRFL_2501: DNA polymerase III delta subunit [K02340; EC 2.7.7.7]
  GRFL_1369: DNA polymerase III delta prime subunit [K02341; EC 2.7.7.7]
  GRFL_0005: DNA polymerase III epsilon subunit [K02342; EC 2.7.7.7]
  GRFL_0409: DNA polymerase III epsilon subunit [K02342; EC 2.7.7.7]
  GRFL_2561: DNA Pol III Epsilon Chain [K02342; EC 2.7.7.7]
  GRFL_0430: DNA ligase [K01972; EC 6.5.1.2]
